EIF5A hypusination in Castanea mollissima

Class: Protein modification. Proteins placed by automatic annotation (unreviewed entries).

Member: deoxyhypusine monooxygenase (EC 1.14.99.29). Genes: CMV_017584 (A0A8J4QQS1)
  [eIF5A protein]-deoxyhypusine + AH2 + O2 = [eIF5A protein]-hypusine + A + H2O [RHEA:14101]
